One subsystem of AGORA2 Anaerotruncus colihominis ERR2221105, a genome-scale metabolic model of Anaerotruncus colihominis ERR2221105, version 2.01: 4 reactions and 3 genes.

- Dimethylallyl diphosphate + Isopentenyl diphosphate → Geranyl diphosphate + Diphosphate in the cytosol. Dimethylallyltranstransferase (EC 2.5.1.1), encoded by unknown genes and ERR2221105.contigs.RAST.CDS.3205.
- Geranyl diphosphate + Isopentenyl diphosphate → Farnesyl diphosphate + Diphosphate in the cytosol. Geranyltranstransferase (EC 2.5.1.10), encoded by unknown genes and ERR2221105.contigs.RAST.CDS.3205 and unknown gene.
- Farnesyl diphosphate + Isopentenyl diphosphate → 2-trans,6-trans,10-trans-geranylgeranyl diphosphate(3-) + Diphosphate in the cytosol. Farnesyltranstransferase (EC 2.5.1.29), encoded by ERR2221105.contigs.RAST.CDS.2030.
- Farnesyl diphosphate + Isopentenyl diphosphate → Diphosphate + trans,trans,cis-Geranylgeranyl diphosphate in the cytosol. Farnesyltranstransferase (Trans, Trans, Cis-Geranylgeranyl Diphosphate-Generating) (EC 2.5.1.-), encoded by ERR2221105.contigs.RAST.CDS.1887.

Subsystem: Cholesterol metabolism